Organism: Avicennia marina
Source: MapMan bin assignment (PLAZA 5.0)

Genes assigned to this bin (1):
- MSTRG.27636

MapMan bin: Multi-process regulation > phosphatidylinositol and inositol phosphate system > biosynthesis > phosphatidylinositol synthase (PIS)
Identifier: 27.5.1.1
Parent bin: Multi-process regulation > phosphatidylinositol and inositol phosphate system > biosynthesis
